Organism: Lactuca sativa
Source: MapMan bin assignment (PLAZA 5.0)

Genes assigned to this bin (4):
Lsat_1_v5_gn_4_175741, Lsat_1_v5_gn_4_121041, Lsat_1_v5_gn_3_93201, Lsat_1_v5_gn_5_109420

MapMan bin: Lipid metabolism > fatty acid biosynthesis > endoplasmic reticulum-localized fatty acid elongase (FAE) system > fatty acid elongation complex > condensing enzyme activities > condensing enzyme (ELO)
Identifier: 5.1.6.1.4.2
Parent bin: Lipid metabolism > fatty acid biosynthesis > endoplasmic reticulum-localized fatty acid elongase (FAE) system > fatty acid elongation complex > condensing enzyme activities
